Organism: Eucalyptus grandis
Source: MapMan bin assignment (PLAZA 5.0)

Genes assigned to this bin (1):
- LOC104421775 (protein WHAT'S THIS FACTOR 9, mitochondrial)

MapMan bin: RNA processing > organelle machinery > pre-mRNA splicing > mitochondrial RNA splicing > group-II intron splicing > splicing factor (WTF9)
Identifier: 16.11.4.2.1.7
Parent bin: RNA processing > organelle machinery > pre-mRNA splicing > mitochondrial RNA splicing > group-II intron splicing
